Organism: Streptomyces fagopyri. Proteins placed by automatic annotation (unreviewed entries).

Member: trehalose-phosphatase (EC 3.1.3.12). Genes: otsB (GFH48_22540, A0A5Q0LF73)
  alpha,alpha-trehalose 6-phosphate + H2O = alpha,alpha-trehalose + phosphate [RHEA:23420]
Other members. Genes: treZ (GFH48_10895, A0A5Q0LA34)

Pathway: trehalose biosynthesis (glycan biosynthesis) in Streptomyces fagopyri.
